LPS lipid A biosynthesis in Microcella putealis

Class: Bacterial outer membrane biogenesis. Proteins placed by automatic annotation (unreviewed entries).

Member: glucosamine-1-phosphate N-acetyltransferase (EC 2.3.1.157); UDP-N-acetylglucosamine diphosphorylase (EC 2.7.7.23). Genes: glmU (EV141_0844, A0A4Q7LYK0)
  alpha-D-glucosamine 1-phosphate + acetyl-CoA = N-acetyl-alpha-D-glucosamine 1-phosphate + CoA + H(+) [RHEA:13725]
  N-acetyl-alpha-D-glucosamine 1-phosphate + UTP + H(+) = UDP-N-acetyl-alpha-D-glucosamine + diphosphate [RHEA:13509]
